A KEGG organism pathway
Organism: Porphyromonas cangingivalis (Prokaryotes > Bacteria > Bacteroidota > Porphyromonas)
The steps and any description are KEGG's general ones. This genome's genes are matched to them by orthology.

Reaction sequence 1
1. D-Fructose 6-phosphate <=> D-Mannose 6-phosphate. D-Mannose 6-phosphate <=> D-Fructose 6-phosphate (R00772, EC 5.3.1.8). Catalysed by mannose-6-phosphate isomerase: yvyI (NCTC12856_00389).
2. D-Mannose 6-phosphate <=> D-Mannose 1-phosphate (R01818, EC 5.4.2.8). Catalysed by phosphomannomutase: algC (NCTC12856_00193).
3. D-Mannose 1-phosphate => GDP-mannose. GTP + D-Mannose 1-phosphate <=> Diphosphate + GDP-mannose (R00885, EC 2.7.7.13). Catalysed by mannose-1-phosphate guanylyltransferase: manC1 (NCTC12856_01131), algA (NCTC12856_02098).

Reaction sequence 2
1. GDP-mannose => GDP-4-dehydro-6-deoxy-D-mannose. GDP-mannose <=> GDP-4-dehydro-6-deoxy-D-mannose + H2O (R00888, EC 4.2.1.47). Catalysed by GDPmannose 4,6-dehydratase: gmd (NCTC12856_01690).
2. GDP-4-dehydro-6-deoxy-D-mannose => GDP-L-fucose. GDP-L-fucose + NADP+ <=> GDP-4-dehydro-6-deoxy-D-mannose + NADPH + H+ (R05692, EC 1.1.1.271). Catalysed by GDP-L-fucose synthase: fcl (NCTC12856_01689).

Further reactions
- D-Fructose 6-phosphate => D-Fructose 1,6-bisphosphate. ATP + D-Fructose 6-phosphate <=> ADP + D-Fructose 1,6-bisphosphate (R00756, EC 2.7.1.11). Catalysed by ATP-dependent phosphofructokinase / diphosphate-dependent phosphofructokinase: pfp (NCTC12856_00946).
- D-Fructose 1,6-bisphosphate => D-Fructose 6-phosphate. D-Fructose 1,6-bisphosphate + H2O <=> D-Fructose 6-phosphate + Orthophosphate (R00762, EC 3.1.3.11). Catalysed by fructose-1,6-bisphosphatase III: fbp_2 (NCTC12856_00979).
- D-Fructose 6-phosphate <=> D-Fructose 1,6-bisphosphate. Diphosphate + D-Fructose 6-phosphate <=> Orthophosphate + D-Fructose 1,6-bisphosphate (R00764, EC 2.7.1.90). Catalysed by diphosphate-dependent phosphofructokinase: pfkA (NCTC12856_00144); ATP-dependent phosphofructokinase / diphosphate-dependent phosphofructokinase: pfp.
- D-Fructose 1,6-bisphosphate <=> D-Glyceraldehyde 3-phosphate. D-Fructose 1,6-bisphosphate <=> Glycerone phosphate + D-Glyceraldehyde 3-phosphate (R01068, EC 4.1.2.13). Catalysed by fructose-bisphosphate aldolase, class II: fda (NCTC12856_00428).
- D-Glyceraldehyde 3-phosphate <=> Glycerone phosphate (R01015, EC 5.3.1.1). Catalysed by triosephosphate isomerase (TIM): tpiA (NCTC12856_01549).
- D-Fructose 1-phosphate <=> Glycerone phosphate + D-Glyceraldehyde (R02568, EC 4.1.2.13). Catalysed by fructose-bisphosphate aldolase, class II: fda.
- D-Allose 6-phosphate <=> D-Allulose 6-phosphate (R09030, EC 5.3.1.6). Catalysed by ribose 5-phosphate isomerase B: rpiB (NCTC12856_00909).

Name of this pathway: Fructose and mannose metabolism - Porphyromonas cangingivalis
KEGG pathway pcag00051
Class: Metabolism > Carbohydrate metabolism

Modules complete in this genome
- GDP-L-Fuc biosynthesis, GDP-Man => GDP-L-Fuc (M01016)
- GDP-Man biosynthesis, Fru-6P => GDP-Man (M01000)
